Aromatase Deficiency (SMP0125782)

Organism: Homo sapiens
Category: Metabolite Pathway / Disease

Summary:
Aromatase deficiency is a rare inborn error of metabolism (IEM) and autosomal recessive disorder of mutations in the CYP19A1 gene. The CYP19A1 gene encodes for the enzyme aromatase. Aromatase converts androgens to estrogens which is vital for bone growth and regulation of blood sugar levels. Symptoms of decrease in estrogen and increase androgens such as testosterone can cause impaired female sexual development, unusual bone growth, insulin resistance, and a variety of other symptoms. It presents with virilization of pregnant mothers during the antenatal period, and virilization of female fetuses at birth. Treatments include lifelong hormone therapy. There have been about 20 reported cases of Aromatase Deficiency worldwide.

Reactions among these elements:
1. 17a-Hydroxypregnenolone => Dehydroepiandrosterone; enzyme: Steroid 17-alpha-hydroxylase/17,20 lyase (CYP17A1)
2. Dehydroepiandrosterone + NAD => Androstenedione + NADH + Hydrogen Ion; enzyme: 3-beta-HSD 1 (HSD3B1)
3. Androstenedione + Oxygen + Reduced flavoprotein => 19-Hydroxyandrost-4-ene-3,17-dione + Water + Oxidized flavoprotein; enzyme: Cytochrome P450 19A1 (CYP19A1)
4. 19-Hydroxyandrost-4-ene-3,17-dione + Oxygen + Reduced flavoprotein => 19-Oxoandrost-4-ene-3,17-dione + 2 Water + Oxidized flavoprotein; enzyme: Cytochrome P450 19A1 (CYP19A1)
5. Phosphoadenosine phosphosulfate + Dehydroepiandrosterone => Adenosine 3',5'-diphosphate + Dehydroepiandrosterone sulfate; enzyme: Sulfotransferase family cytosolic 2B member 1 (SULT2B1)
6. Dehydroepiandrosterone sulfate + Water => Dehydroepiandrosterone + Sulfate; enzyme: Steryl-sulfatase  (STS)
7. 17a-Hydroxypregnenolone + NAD => 17-Hydroxyprogesterone + NADH + Hydrogen Ion; enzyme: 3-beta-HSD 1 (HSD3B1)
8. 17-Hydroxyprogesterone => Androstenedione; enzyme: Steroid 17-alpha-hydroxylase/17,20 lyase (CYP17A1)
9. 5b-Dihydrotestosterone + NADP <=> Testosterone + NADPH + Hydrogen Ion; enzyme: 3-oxo-5-beta-steroid 4-dehydrogenase (AKR1D1)
10. Testosterone + Oxygen + Reduced flavoprotein => 19-Hydroxytestosterone + Water + Oxidized flavoprotein; enzyme: Cytochrome P450 19A1 (CYP19A1)
11. 19-Hydroxytestosterone + Oxygen + Reduced flavoprotein => 19-Oxotestosterone + 2 Water + Oxidized flavoprotein; enzyme: Cytochrome P450 19A1 (CYP19A1)
12. Testosterone + NAD <=> Androstenedione + NADH + Hydrogen Ion; enzyme: Testosterone 17-beta-dehydrogenase 3 (HSD17B3)
13. Testosterone => Testosterone glucuronide; enzyme: UDP-glucuronosyltransferase 2B17 (UGT2B17)
14. Dihydrotestosterone + NADP <=> Testosterone + NADPH + Hydrogen Ion; enzyme: 3-oxo-5-alpha-steroid 4-dehydrogenase 1 (SRD5A1)
15. Estradiol + NADP <=> Estrone + NADPH; enzyme: Estradiol 17-beta-dehydrogenase 1 (HSD17B1)
16. Estrone + Phosphoadenosine phosphosulfate => Estrone sulfate + Adenosine 3',5'-diphosphate; enzyme: Estrogen sulfotransferase (SULT1E1)
17. Estradiol + Uridine diphosphate glucuronic acid => 17-β-Estradiol-3-glucuronide + Uridine 5'-diphosphate; enzyme: UDP-glucuronosyltransferase 2B11 (UGT2B11)

Proteins:
Estrogen sulfotransferase (SULT1E1, P49888); Estradiol 17-beta-dehydrogenase 1 (HSD17B1, P14061); UDP-glucuronosyltransferase 2B11 (UGT2B11, O75310); Steroid 17-alpha-hydroxylase/17,20 lyase (CYP17A1, P05093); Sulfotransferase family cytosolic 2B member 1 (SULT2B1, O00204); Testosterone 17-beta-dehydrogenase 3 (HSD17B3, P37058); 3-oxo-5-beta-steroid 4-dehydrogenase (AKR1D1, P51857); 3-oxo-5-alpha-steroid 4-dehydrogenase 1 (SRD5A1, P18405); UDP-glucuronosyltransferase 2B17 (UGT2B17, O75795); Steryl-sulfatase (STS, P08842); Insulin (INS, P01308)

Genes in the diagram:
CYP19A1, HSD3B1

Compounds and other labels in the diagram:
17-Hydroxyprogesterone; 17-β-Estradiol-3-glucuronide; 17a-Hydroxypregnenolone; 19-Hydroxyandrost-4-ene-3,17-dione; 19-Hydroxytestosterone; 19-Oxoandrost-4-ene-3,17-dione; 19-Oxotestosterone; 5b-Dihydrotestosterone; Adenosine 3',5'-diphosphate; Androstenedione; Calcium; Dehydroepiandrosterone; Dehydroepiandrosterone sulfate; Dihydrotestosterone; Estradiol; Estrogen; Estrone; Estrone sulfate; Hydrogen Ion; Insulin; NAD; NADH; NADP; NADPH; Oxidized flavoprotein; Oxygen; Phosphoadenosine phosphosulfate; Reduced flavoprotein; Sulfate; Testosterone; Testosterone glucuronide; Uridine 5'-diphosphate; Uridine diphosphate glucuronic acid; Water

References:
PMID 23329769, PMID 8772541, PMID 14623532, PMID 8613010, PMID 8185618, PMID 8530066, PMID 7779757, PMID 2973313, PMID 3390233, PMID 2848247, PMID 2846351, PMID 2779584, PMID 2330005, PMID 9675083, PMID 15489334, PMID 3025870, PMID 3500022, PMID 3274893